Arginine and proline metabolism in Lactobacillus versmoldensis DSM 14857 KCTC 3814
Subsystem of AGORA2 Lactobacillus versmoldensis DSM 14857 KCTC 3814, a genome-scale metabolic model of Lactobacillus versmoldensis DSM 14857 KCTC 3814, version 2.01. It holds 12 reactions and 20 genes.
Reactions are grouped by the subsystem they have in other AGORA2 strains.

1. 5-Aminopentanoate:lipoate oxidoreductase (cyclizing), EC 1.4.1.12, 1.21.4.1
   5-Aminopentanoate + Lipoate <-> dihydrolipoate + proton + D-proline  (cytoplasm)
   Genes: FC27_RS11645 or FC27_RS08415 or FC27_RS08435 or FC27_RS08440 or FC27_RS08415 or FC27_RS08435 or FC27_RS08440

2. proline racemase, EC 5.1.1.4
   L-proline <-> D-proline  (cytoplasm)
   Genes: FC27_RS08445

3. acetylornithine transaminase, EC 2.6.1.11
   N(2)-acetyl-L-ornithine + 2-Oxoglutarate <-> 2-acetamido-5-oxopentanoate + L-glutamate  (cytoplasm)
   Genes: FC27_RS04195

4. glutamate 5-kinase, EC 2.7.2.11
   ATP + L-glutamate -> ADP + L-Glutamate 5-phosphate  (cytoplasm)
   Genes: FC27_RS05625

5. Glutamate-5-semialdehyde dehydrogenase, reversible, EC 1.2.1.41
   L-Glutamate 5-phosphate + proton + Nicotinamide adenine dinucleotide phosphate - reduced <-> L-Glutamate 5-semialdehyde + Nicotinamide adenine dinucleotide phosphate + hydrogenphosphate  (cytoplasm)
   Genes: FC27_RS05630

6. ornithine transacetylase, EC 2.3.1.35
   N(2)-acetyl-L-ornithine + L-glutamate <-> N-acetyl-L-glutamate(2-) + Ornithine  (cytoplasm)
   Genes: FC27_RS04205

7. acetylglutamate kinase, EC 2.7.2.8
   N-acetyl-L-glutamate(2-) + ATP -> N-acetyl-L-gamma-glutamyl phosphate(3-) + ADP  (cytoplasm)
   Genes: FC27_RS04200

8. allophanate hydrolase, EC 3.5.1.54
   Allophanate + Water + 3 proton -> 2 Carbon dioxide + 2 Ammonium  (cytoplasm)
   Genes: FC27_RS06285 and FC27_RS06280

9. L-Erythro-4-Hydroxyglutamate:2-Oxoglutarate Aminotransferase, EC 2.6.1.1
   2-Oxoglutarate + erythro-4-hydroxy-L-glutamate(1-) -> 4-hydroxy-2-oxoglutarate(2-) + L-glutamate  (cytoplasm)
   Genes: FC27_RS03800 or FC27_RS07080 or FC27_RS09020 or FC27_RS03845 or FC27_RS07075 or FC27_RS07070

10. methylthioadenosine nucleosidase, EC 3.2.2.16
   5-Methylthioadenosine + Water -> 5-Methylthio-D-ribose + Adenine  (cytoplasm)
   Genes: FC27_RS02900 and FC27_RS02900

11. L-ProlineNADP+ 5-oxidoreductase, EC 1.5.1.2
   Nicotinamide adenine dinucleotide phosphate + L-proline <-> 1-Pyrroline-5-carboxylate + 2 proton + Nicotinamide adenine dinucleotide phosphate - reduced  (cytoplasm)
   Genes: FC27_RS04955

12. L-ProlineNAD+ 5-Oxidoreductase, EC 1.5.1.2, 1.5.99.8
   Nicotinamide adenine dinucleotide + L-proline -> 1-Pyrroline-5-carboxylate + 2 proton + Nicotinamide adenine dinucleotide - reduced  (cytoplasm)
   Genes: FC27_RS04955